Protein glycosylation in Poecile atricapillus

Class: Protein modification. Proteins placed by automatic annotation (unreviewed entries).

Member: alpha-1,3-mannosyl-glycoprotein 2-beta-N-acetylglucosaminyltransferase (EC 2.4.1.101). Genes: Mgat1 (POEATR_R14932, A0A7K7R7S0)
  N(4)-(alpha-D-Man-(1->3)-[alpha-D-Man-(1->3)-[alpha-D-Man-(1->6)]-alpha-D-Man-(1->6)]-beta-D-Man-(1->4)-beta-D-GlcNAc-(1->4)-beta-D-GlcNAc)-L-asparaginyl-[protein] (N-glucan mannose isomer 5A1,2) + UDP-N-acetyl-alpha-D-glucosamine = N(4)-{beta-D-GlcNAc-(1->2)-alpha-D-Man-(1->3)-[alpha-D-Man-(1->3)-[alpha-D-Man-(1->6)]-alpha-D-Man-(1->6)]-beta-D-Man-(1->4)-beta-D-GlcNAc-(1->4)-beta-D-GlcNAc}-L-asparaginyl-[protein] + UDP + H(+) [RHEA:11456]
Member: D-ribitol-5-phosphate cytidylyltransferase (EC 2.7.7.40). Genes: Ispd (POEATR_R06704, A0A7K7QA41)
  D-ribitol 5-phosphate + CTP + H(+) = CDP-L-ribitol + diphosphate [RHEA:12456]
  D-ribose 5-phosphate + CTP + H(+) = CDP-D-ribose + diphosphate [RHEA:53872]
  D-ribulose 5-phosphate + CTP + H(+) = CDP-D-ribulose + diphosphate [RHEA:53612]
Member: alpha-1,6-mannosyl-glycoprotein 2-beta-N-acetylglucosaminyltransferase (EC 2.4.1.143). Genes: Mgat2 (POEATR_R14926, A0A7K7QVJ8)
  an N(4)-{beta-D-GlcNAc-(1->2)-alpha-D-Man-(1->3)-[alpha-D-Man-(1->6)]-beta-D-Man-(1->4)-beta-D-GlcNAc-(1->4)-beta-D-GlcNAc}-L-asparaginyl-[protein] + UDP-N-acetyl-alpha-D-glucosamine = N(4)-{beta-D-GlcNAc-(1->2)-alpha-D-Man-(1->3)-[beta-D-GlcNAc-(1->2)-alpha-D-Man-(1->6)]-beta-D-Man-(1->4)-beta-D-GlcNAc-(1->4)-beta-D-GlcNAc}-L-asparaginyl-[protein] + UDP + H(+) [RHEA:12941]
Member: glycoprotein 6-alpha-L-fucosyltransferase (EC 2.4.1.68). Genes: Fut8 (POEATR_R04911, A0A7K7QAU7)
  N(4)-{beta-D-GlcNAc-(1->2)-alpha-D-Man-(1->3)-[beta-D-GlcNAc-(1->2)-alpha-D-Man-(1->6)]-beta-D-Man-(1->4)-beta-D-GlcNAc-(1->4)-beta-D-GlcNAc}-L-asparaginyl-[protein] + GDP-beta-L-fucose = an N(4)-{beta-D-GlcNAc-(1->2)-alpha-D-Man-(1->3)-[beta-D-GlcNAc-(1->2)-alpha-D-Man-(1->6)]-beta-D-Man-(1->4)-beta-D-GlcNAc-(1->4)-[alpha-L-Fuc-(1->6)]-beta-D-GlcNAc}-L-asparaginyl-[protein] + GDP + H(+) [RHEA:12985]
Member: UDP-N-acetylglucosamine--dolichyl-phosphate N-acetylglucosaminephosphotransferase (EC 2.7.8.15). Genes: Dpagt1 (POEATR_R04128, A0A7K7R0D5)
  a di-trans,poly-cis-dolichyl phosphate + UDP-N-acetyl-alpha-D-glucosamine = an N-acetyl-alpha-D-glucosaminyl-diphospho-di-trans,poly-cis-dolichol + UMP [RHEA:13289]
Member: dolichyldiphosphatase (EC 3.6.1.43). Genes: Dolpp1 (POEATR_R08391, A0A7K7QR89)
  a di-trans,poly-cis-dolichyl diphosphate + H2O = a di-trans,poly-cis-dolichyl phosphate + phosphate + H(+) [RHEA:14385]
Member: xylosylprotein 4-beta-galactosyltransferase (EC 2.4.1.133). Genes: B4galt7 (POEATR_R14406, A0A7K7QWL1)
  3-O-(beta-D-xylosyl)-L-seryl-[protein] + UDP-alpha-D-galactose = 3-O-(beta-D-galactosyl-(1->4)-beta-D-xylosyl)-L-seryl-[protein] + UDP + H(+) [RHEA:15297]
Member: N-acetylgalactosaminide beta-1,3-galactosyltransferase (EC 2.4.1.122). Genes: C1galt1 (POEATR_R13883, A0A7K7QB36), C1galt1a (POEATR_R04542, A0A7K7R9R5)
  an N-acetyl-alpha-D-galactosaminyl derivative + UDP-alpha-D-galactose = a beta-D-galactosyl-(1->3)-N-acetyl-alpha-D-galactosaminyl derivative + UDP + H(+) [RHEA:15621]
Member: alpha-1,6-mannosyl-glycoprotein 6-beta-N-acetylglucosaminyltransferase (EC 2.4.1.155). Genes: Mgat5_1 (POEATR_R00405, A0A7K7QD36), Mgat5b (POEATR_R00717, A0A7K7QQH3)
  N(4)-{beta-D-GlcNAc-(1->2)-[beta-D-GlcNAc-(1->4)]-alpha-D-Man-(1->3)-[beta-D-GlcNAc-(1->2)-alpha-D-Man-(1->6)]-beta-D-Man-(1->4)-beta-D-GlcNAc-(1->4)-beta-D-GlcNAc}-L-asparaginyl-[protein] + UDP-N-acetyl-alpha-D-glucosamine = N(4)-{beta-D-GlcNAc-(1->2)-[beta-D-GlcNAc-(1->4)]-alpha-D-Man-(1->3)-[beta-D-GlcNAc-(1->2)-[beta-D-GlcNAc-(1->6)]-alpha-D-Man-(1->6)]-beta-D-Man-(1->4)-beta-D-GlcNAc-(1->4)-beta-D-GlcNAc}-L-asparaginyl-[protein] + UDP + H(+) [RHEA:16921]
Member: dolichyl-phosphate-mannose--protein mannosyltransferase (EC 2.4.1.109). Genes: Pomt1 (POEATR_R08457, A0A7K7QRA0)
  a di-trans,poly-cis-dolichyl beta-D-mannosyl phosphate + L-seryl-[protein] = 3-O-(alpha-D-mannosyl)-L-seryl-[protein] + a di-trans,poly-cis-dolichyl phosphate + H(+) [RHEA:17377]
  a di-trans,poly-cis-dolichyl beta-D-mannosyl phosphate + L-threonyl-[protein] = 3-O-(alpha-D-mannosyl)-L-threonyl-[protein] + a di-trans,poly-cis-dolichyl phosphate + H(+) [RHEA:53396]
Member: N-acetyllactosamine synthase (EC 2.4.1.90). Genes: B4galt2 (POEATR_R09454, A0A7K7QDC1), B4galt4 (POEATR_R08219, A0A7K7QI72), B4galt1 (POEATR_R01537, A0A7K7R0F1)
  N-acetyl-D-glucosamine + UDP-alpha-D-galactose = beta-D-galactosyl-(1->4)-N-acetyl-D-glucosamine + UDP + H(+) [RHEA:17745]
Member: dolichyl-phosphate beta-D-mannosyltransferase (EC 2.4.1.83). Genes: Dpm1 (POEATR_R08648, A0A7K7QV25)
  a di-trans,poly-cis-dolichyl phosphate + GDP-alpha-D-mannose = a di-trans,poly-cis-dolichyl beta-D-mannosyl phosphate + GDP [RHEA:21184]
Member: dolichyl-diphosphooligosaccharide--protein glycotransferase (EC 2.4.99.18). Genes: Stt3b (POEATR_R14012, A0A7K7QA49), Stt3a (POEATR_R10035, A0A7K7QZ08)
  a di-trans,poly-cis-dolichyl diphosphooligosaccharide + L-asparaginyl-[protein] = N(4)-(oligosaccharide-(1->4)-N-acetyl-beta-D-glucosaminyl-(1->4)-N-acetyl-beta-D-glucosaminyl)-L-asparaginyl-[protein] + a di-trans,poly-cis-dolichyl diphosphate + H(+) [RHEA:22980]
Member: galactosylgalactosylxylosylprotein 3-beta-glucuronosyltransferase (EC 2.4.1.135). Genes: B3gat1_0 (POEATR_R11265, A0A7K7QI95), B3gat1_1 (POEATR_R06208, A0A7K7R4R2)
  3-O-(beta-D-galactosyl-(1->3)-beta-D-galactosyl-(1->4)-beta-D-xylosyl)-L-seryl-[protein] + UDP-alpha-D-glucuronate = 3-O-(beta-D-GlcA-(1->3)-beta-D-Gal-(1->3)-beta-D-Gal-(1->4)-beta-D-Xyl)-L-seryl-[protein] + UDP + H(+) [RHEA:24168]
Member: GDP-Man:Man1GlcNAc2-PP-dolichol alpha-1,3-mannosyltransferase (EC 2.4.1.132); GDP-Man:Man2GlcNAc2-PP-dolichol alpha-1,6-mannosyltransferase (EC 2.4.1.257). Genes: Alg2 (POEATR_R04603, A0A7K7Q5B2)
  a beta-D-Man-(1->4)-beta-D-GlcNAc-(1->4)-alpha-D-GlcNAc-diphospho-di-trans,poly-cis-dolichol + GDP-alpha-D-mannose = an alpha-D-Man-(1->3)-beta-D-Man-(1->4)-beta-D-GlcNAc-(1->4)-alpha-D-GlcNAc-diphospho-di-trans,poly-cis-dolichol + GDP + H(+) [RHEA:29515]
  an alpha-D-Man-(1->3)-beta-D-Man-(1->4)-beta-D-GlcNAc-(1->4)-alpha-D-GlcNAc-diphospho-di-trans,poly-cis-dolichol + GDP-alpha-D-mannose = an alpha-D-Man-(1->3)-[alpha-D-Man-(1->6)]-beta-D-Man-(1->4)-beta-D-GlcNAc-(1->4)-alpha-D-GlcNAc-diphospho-di-trans,poly-cis-dolichol + GDP + H(+) [RHEA:29519]
  an alpha-D-Man-(1->6)-beta-D-Man-(1->4)-beta-D-GlcNAc-(1->4)-alpha-D-GlcNAc-diphospho-di-trans,poly-cis-dolichol + GDP-alpha-D-mannose = an alpha-D-Man-(1->3)-[alpha-D-Man-(1->6)]-beta-D-Man-(1->4)-beta-D-GlcNAc-(1->4)-alpha-D-GlcNAc-diphospho-di-trans,poly-cis-dolichol + GDP + H(+) [RHEA:79027]
  a beta-D-Man-(1->4)-beta-D-GlcNAc-(1->4)-alpha-D-GlcNAc-diphospho-di-trans,poly-cis-dolichol + GDP-alpha-D-mannose = an alpha-D-Man-(1->6)-beta-D-Man-(1->4)-beta-D-GlcNAc-(1->4)-alpha-D-GlcNAc-diphospho-di-trans,poly-cis-dolichol + GDP + H(+) [RHEA:79023]
Member: GDP-Man:Man3GlcNAc2-PP-dolichol alpha-1,2-mannosyltransferase (EC 2.4.1.131). Genes: Alg11 (POEATR_R03016, A0A7K7QJK1)
  an alpha-D-Man-(1->3)-[alpha-D-Man-(1->6)]-beta-D-Man-(1->4)-beta-D-GlcNAc-(1->4)-alpha-D-GlcNAc-diphospho-di-trans,poly-cis-dolichol + 2 GDP-alpha-D-mannose = an alpha-D-Man-(1->2)-alpha-D-Man-(1->2)-alpha-D-Man-(1->3)-[alpha-D-Man-(1->6)]-beta-D-Man-(1->4)-beta-D-GlcNAc-(1->4)-alpha-D-GlcNAc-diphospho-di-trans,poly-cis-dolichol + 2 GDP + 2 H(+) [RHEA:29523]
Member: dolichyl-P-Man:Man5GlcNAc2-PP-dolichol alpha-1,3-mannosyltransferase (EC 2.4.1.258). Genes: Alg3 (POEATR_R09534, A0A7K7QH27)
  an alpha-D-Man-(1->2)-alpha-D-Man-(1->2)-alpha-D-Man-(1->3)-[alpha-D-Man-(1->6)]-beta-D-Man-(1->4)-beta-D-GlcNAc-(1->4)-alpha-D-GlcNAc-diphospho-di-trans,poly-cis-dolichol + a di-trans,poly-cis-dolichyl beta-D-mannosyl phosphate = an alpha-D-Man-(1->2)-alpha-D-Man-(1->2)-alpha-D-Man-(1->3)-[alpha-D-Man-(1->3)-alpha-D-Man-(1->6)]-beta-D-Man-(1->4)-beta-D-GlcNAc-(1->4)-alpha-D-GlcNAc-diphospho-di-trans,poly-cis-dolichol + a di-trans,poly-cis-dolichyl phosphate + H(+) [RHEA:29527]
Member: dolichyl-P-Man:Man7GlcNAc2-PP-dolichol alpha-1,6-mannosyltransferase (EC 2.4.1.260). Genes: Alg12 (POEATR_R03850, A0A7K7QFQ5)
  an alpha-D-Man-(1->2)-alpha-D-Man-(1->2)-alpha-D-Man-(1->3)-[alpha-D-Man-(1->2)-alpha-D-Man-(1->3)-alpha-D-Man-(1->6)]-beta-D-Man-(1->4)-beta-D-GlcNAc-(1->4)-alpha-D-GlcNAc-diphospho-di-trans,poly-cis-dolichol + a di-trans,poly-cis-dolichyl beta-D-mannosyl phosphate = an alpha-D-Man-(1->2)-alpha-D-Man-(1->2)-alpha-D-Man-(1->3)-[alpha-D-Man-(1->2)-alpha-D-Man-(1->3)-[alpha-D-Man-(1->6)]-alpha-D-Man-(1->6)]-beta-D-Man-(1->4)-beta-D-GlcNAc-(1->4)-alpha-D-GlcNAc-diphospho-di-trans,poly-cis-dolichol + a di-trans,poly-cis-dolichyl phosphate + H(+) [RHEA:29535]
Member: dolichyl-P-Glc:Man9GlcNAc2-PP-dolichol alpha-1,3-glucosyltransferase (EC 2.4.1.267). Genes: Alg6 (POEATR_R13227, A0A7K7QYP4)
  an alpha-D-Man-(1->2)-alpha-D-Man-(1->2)-alpha-D-Man-(1->3)-[alpha-D-Man-(1->2)-alpha-D-Man-(1->3)-[alpha-D-Man-(1->2)-alpha-D-Man-(1->6)]-alpha-D-Man-(1->6)]-beta-D-Man-(1->4)-beta-D-GlcNAc-(1->4)-alpha-D-GlcNAc-diphospho-di-trans,poly-cis-dolichol + a di-trans,poly-cis-dolichyl beta-D-glucosyl phosphate = an alpha-D-Glc-(1->3)-alpha-D-Man-(1->2)-alpha-D-Man-(1->2)-alpha-D-Man-(1->3)-[alpha-D-Man-(1->2)-alpha-D-Man-(1->3)-[alpha-D-Man-(1->2)-alpha-D-Man-(1->6)]-alpha-D-Man-(1->6)]-beta-D-Man-(1->4)-beta-D-GlcNAc-(1->4)-alpha-D-GlcNAc-diphospho-di-trans,poly-cis-dolichol + a di-trans,poly-cis-dolichyl phosphate + H(+) [RHEA:30635]
Member: glucosylceramide beta-1,4-galactosyltransferase (EC 2.4.1.274). Genes: B4galt6 (POEATR_R01850, A0A7K7Q4W9), B4galt5 (POEATR_R08647, A0A7K7QVF5)
  a beta-D-glucosyl-(1<->1')-N-acylsphing-4-enine + UDP-alpha-D-galactose = a beta-D-Gal-(1->4)-beta-D-Glc-(1<->1)-Cer(d18:1(4E)) + UDP + H(+) [RHEA:31495]
Member: protein O-mannose beta-1,4-N-acetylglucosaminyltransferase (EC 2.4.1.312). Genes: Pomgnt2 (POEATR_R13966, A0A7K7Q9P6)
  3-O-(alpha-D-mannosyl)-L-threonyl-[protein] + UDP-N-acetyl-alpha-D-glucosamine = 3-O-(N-acetyl-beta-D-glucosaminyl-(1->4)-alpha-D-mannosyl)-L-threonyl-[protein] + UDP + H(+) [RHEA:37663]
Member. Genes: B4gat1 (POEATR_R03448, A0A7K7R8J4)
  3-O-[beta-D-Xyl-(1->4)-Rib-ol-P-Rib-ol-P-3-beta-D-GalNAc-(1->3)-beta-D-GlcNAc-(1->4)-(O-6-P-alpha-D-Man)]-Thr-[protein] + UDP-alpha-D-glucuronate = 3-O-[beta-D-GlcA-(1->3)-beta-D-Xyl-(1->4)-Rib-ol-P-Rib-ol-P-3-beta-D-GalNAc-(1->3)-beta-D-GlcNAc-(1->4)-(O-6-P-alpha-D-Man)]-Thr-[protein] + UDP + H(+) [RHEA:46860]
Member: polypeptide N-acetylgalactosaminyltransferase (EC 2.4.1.41). Genes: Galnt7 (POEATR_R08057, A0A7K7Q742), Galntl6 (POEATR_R07963, A0A7K7Q787), Galnt16 (POEATR_R04947, A0A7K7Q9Z6), Galnt3 (POEATR_R00328, A0A7K7QBP6), Galnt14 (POEATR_R12443, A0A7K7QGN6), Galnt2 (POEATR_R00870, A0A7K7QHV0), Galnt11 (POEATR_R11435, A0A7K7QTR8), Galnt10 (POEATR_R14393, A0A7K7QWM5)
  L-threonyl-[protein] + UDP-N-acetyl-alpha-D-galactosamine = a 3-O-[N-acetyl-alpha-D-galactosaminyl]-L-threonyl-[protein] + UDP + H(+) [RHEA:52424]
  L-seryl-[protein] + UDP-N-acetyl-alpha-D-galactosamine = a 3-O-[N-acetyl-alpha-D-galactosaminyl]-L-seryl-[protein] + UDP + H(+) [RHEA:23956]
Member: ditrans,polycis-polyprenyl diphosphate synthase [(2E,6E)-farnesyl diphosphate specific] (EC 2.5.1.87). Genes: Nus1 (POEATR_R02017, A0A7K7Q5X9)
  n isopentenyl diphosphate + (2E,6E)-farnesyl diphosphate = a di-trans,poly-cis-polyprenyl diphosphate + n diphosphate [RHEA:53008]
Member. Genes: Pomgnt1 (POEATR_R03541, A0A7K7QF65)
  3-O-(alpha-D-mannosyl)-L-threonyl-[protein] + UDP-N-acetyl-alpha-D-glucosamine = 3-O-(N-acetyl-beta-D-glucosaminyl-(1->2)-alpha-D-mannosyl)-L-threonyl-[protein] + UDP + H(+) [RHEA:54128]
Member. Genes: Fut7 (POEATR_R08404, A0A7K7QS88)
  an N-acetyl-alpha-neuraminyl-(2->3)-beta-D-galactosyl-(1->4)-N-acetyl-beta-D-glucosaminyl derivative + GDP-beta-L-fucose = an alpha-Neu5Ac-(2->3)-beta-D-Gal-(1->4)-[alpha-L-Fuc-(1->3)]-beta-D-GlcNAc derivative + GDP + H(+) [RHEA:56076]
Member: 4-galactosyl-N-acetylglucosaminide 3-alpha-L-fucosyltransferase (EC 2.4.1.152). Genes: Fut9 (POEATR_R14996, A0A7K7Q5W9)
  an N-acetyl-alpha-neuraminyl-(2->3)-beta-D-galactosyl-(1->4)-N-acetyl-beta-D-glucosaminyl derivative + GDP-beta-L-fucose = an alpha-Neu5Ac-(2->3)-beta-D-Gal-(1->4)-[alpha-L-Fuc-(1->3)]-beta-D-GlcNAc derivative + GDP + H(+) [RHEA:56076]
  a beta-D-galactosyl-(1->4)-N-acetyl-beta-D-glucosaminyl derivative + GDP-beta-L-fucose = a beta-D-galactosyl-(1->4)-[alpha-L-fucosyl-(1->3)]-N-acetyl-beta-D-glucosaminyl derivative + GDP + H(+) [RHEA:14257]
  an alpha-Neu5Ac-(2->3)-beta-D-Gal-(1->4)-beta-D-GlcNAc-(1->3)-beta-D-Gal-(1->4)-beta-D-GlcNAc derivative + GDP-beta-L-fucose = an alpha-Neu5Ac-(2->3)-beta-D-Gal-(1->4)-beta-D-GlcNAc-(1->3)-beta-D-Gal-(1->4)-[alpha-L-Fuc-(1->3)]-beta-D-GlcNAc derivative + GDP + H(+) [RHEA:68044]
  a neolactoside nLc4Cer + GDP-beta-L-fucose = a neolactoside III(3)-alpha-Fuc-nLc4Cer + GDP + H(+) [RHEA:48376]
  alpha-D-galactosyl-(1->3)-beta-D-galactosyl-(1->4)-N-acetyl-beta-D-glucosaminyl-(1->3)-beta-D-galactosyl-(1->4)-beta-D-glucosyl-(1<->1')-ceramide + GDP-beta-L-fucose = a neolactoside IV(3)-alpha-Gal,III(3)-alpha-Fuc-nLc4Cer + GDP + H(+) [RHEA:48380]
  alpha-N-glycoloylneuraminosyl-(2->3)-beta-D-galactosyl-(1->4)-N-acetyl-beta-D-glucosaminyl-(1->3)-beta-D-galactosyl-(1->4)-N-acetyl-beta-D-glucosaminyl-(1->3)-beta-D-galactosyl-(1->4)-beta-D-glucosyl-(1<->1')-ceramide + GDP-beta-L-fucose = alpha-N-glycoloylneuraminosyl-(2->3)-beta-D-galactosyl-(1->4)-N-acetyl-beta-D-glucosaminyl-(1->3)-beta-D-galactosyl-(1->4)-[alpha-L-fucosyl-(1->3)]-N-acetyl-beta-D-glucosaminyl-(1->3)-beta-D-galactosyl-(1->4)-beta-D-glucosyl-(1<->1')-ceramide + GDP + H(+) [RHEA:48388]
  beta-D-Gal-(1->4)-beta-D-GlcNAc-(1->3)-beta-D-Gal-(1->4)-D-Glc + GDP-beta-L-fucose = beta-D-Gal-(1->4)-[alpha-L-Fuc-(1->3)]-beta-D-GlcNAc-(1->3)-beta-D-Gal-(1->4)-D-Glc + GDP + H(+) [RHEA:77187]
  an alpha-L-Fuc-(1->2)-beta-D-Gal-(1->4)-beta-D-GlcNAc derivative + GDP-beta-L-fucose = an alpha-L-Fuc-(1->2)-beta-D-Gal-(1->4)-[alpha-L-Fuc-(1->3)]-beta-D-GlcNAc derivative + GDP + H(+) [RHEA:77191]
Member. Genes: Uggt1 (POEATR_R12819, A0A7K7QU21)
  N(4)-(alpha-D-Man-(1->2)-alpha-D-Man-(1->2)-alpha-D-Man-(1->3)-[alpha-D-Man-(1->2)-alpha-D-Man-(1->3)-[alpha-D-Man-(1->2)-alpha-D-Man-(1->6)]-alpha-D-Man-(1->6)]-beta-D-Man-(1->4)-beta-D-GlcNAc-(1->4)-beta-D-GlcNAc)-L-asparaginyl-[protein] (N-glucan mannose isomer 9A1,2,3B1,2,3) + UDP-alpha-D-glucose = N(4)-(alpha-D-Glc-(1->3)-alpha-D-Man-(1->2)-alpha-D-Man-(1->2)-alpha-D-Man-(1->3)-[alpha-D-Man-(1->2)-alpha-D-Man-(1->3)-[alpha-D-Man-(1->2)-alpha-D-Man-(1->6)]-alpha-D-Man-(1->6)]-beta-D-Man-(1->4)-beta-D-GlcNAc-(1->4)-beta-D-GlcNAc)-L-asparaginyl-[protein] + UDP + H(+) [RHEA:61304]
Member: peptide-O-fucosyltransferase (EC 2.4.1.221). Genes: Fut11 (POEATR_R13516, A0A7K7Q6H1), Pofut1 (POEATR_R09744, A0A7K7QRQ4)
  L-seryl-[protein] + GDP-beta-L-fucose = 3-O-(alpha-L-fucosyl)-L-seryl-[protein] + GDP + H(+) [RHEA:63644]
  L-threonyl-[protein] + GDP-beta-L-fucose = 3-O-(alpha-L-fucosyl)-L-threonyl-[protein] + GDP + H(+) [RHEA:70491]
Member: peptide-O-fucosyltransferase (EC 2.4.1.221). Genes: Fut10 (POEATR_R08785, A0A7K7QVN6)
  L-threonyl-[protein] + GDP-beta-L-fucose = 3-O-(alpha-L-fucosyl)-L-threonyl-[protein] + GDP + H(+) [RHEA:70491]
  L-seryl-[protein] + GDP-beta-L-fucose = 3-O-(alpha-L-fucosyl)-L-seryl-[protein] + GDP + H(+) [RHEA:63644]
Member: polyprenal reductase (EC 1.3.1.94); 3-oxo-5alpha-steroid 4-dehydrogenase (NADP(+)) (EC 1.3.1.22). Genes: Srd5a3 (POEATR_R10571, A0A7K7Q7I7)
  a di-trans,poly-cis-dolichal + NADP(+) = a di-trans,poly-cis-polyprenal + NADPH + H(+) [RHEA:80727]
  androst-4-ene-3,17-dione + NADPH + H(+) = 5alpha-androstan-3,17-dione + NADP(+) [RHEA:50816]
  a 3-oxo-5alpha-steroid + NADP(+) = a 3-oxo-Delta(4)-steroid + NADPH + H(+) [RHEA:54384]
  17beta-hydroxy-5alpha-androstan-3-one + NADP(+) = testosterone + NADPH + H(+) [RHEA:50820]
Other members. Genes: Ext1 (POEATR_R01927, A0A7K7Q525), Galnt1 (POEATR_R01797, A0A7K7Q5H7), Ostc (POEATR_R07955, A0A7K7Q7P1), Tusc3 (POEATR_R10546, A0A7K7Q7U5), Tmtc4 (POEATR_R12147, A0A7K7Q8C8), Pomt2 (POEATR_R05032, A0A7K7QA07), Galnt15 (POEATR_R13954, A0A7K7QA28), Tmtc3 (POEATR_R06554, A0A7K7QBS0), Tmtc2 (POEATR_R06549, A0A7K7QCE4), Galnt4 (POEATR_R15028, A0A7K7QDY6), Alg8 (POEATR_R05082, A0A7K7QET5), Rpn1 (POEATR_R13750, A0A7K7QHS2), B4galt3 (POEATR_R11264, A0A7K7QI04), Galnt9 (POEATR_R00606, A0A7K7QNL3), Galnt17 (POEATR_R08270, A0A7K7QQ16), Dpm2 (POEATR_R08435, A0A7K7QR79), Rpn2 (POEATR_R05461, A0A7K7QRV1), Ogt (POEATR_R12717, A0A7K7QVX4), Magt1 (POEATR_R12696, A0A7K7QXZ8), Alg9 (POEATR_R04157, A0A7K7R0S5), Galnt13 (POEATR_R03280, A0A7K7R1W3), Dpm3 (POEATR_R15038, A0A7K7R2V7), Ext1c (POEATR_R11676, A0A7K7R4G2), Galnt6 (POEATR_R05572, A0A7K7R6D5), Ddost (POEATR_R01435, A0A7K7R6V2), Dad1 (POEATR_R00578, A0A7K7R9M3)
